L-cysteine biosynthesis in Gluconobacter roseus NBRC 3990

Class: Amino-acid biosynthesis. Proteins placed by automatic annotation (unreviewed entries).

Sub-pathway: L-cysteine from L-serine
Step 1 of 2: serine O-acetyltransferase (EC 2.3.1.30). Genes: cysE (GRO01_19260, A0A4Y3M534)
  L-serine + acetyl-CoA = O-acetyl-L-serine + CoA [RHEA:24560]
